# Glycerophospholipid metabolism - Caldicellulosiruptor obsidiansis
KEGG pathway cob00564
Organism: Caldicellulosiruptor obsidiansis (Prokaryotes > Bacteria > other Bacillota > Caldicellulosiruptor)
The steps and any description are KEGG's general ones. This genome's genes are matched to them by orthology.
Class: Metabolism > Lipid metabolism

## Reactions
Phosphatidate => CDP-diacylglycerol. CTP + Phosphatidate <=> Diphosphate + CDP-diacylglycerol (R01799, EC 2.7.7.41). Catalysed by phosphatidate cytidylyltransferase: COB47_1624.
1,2-Diacyl-sn-glycerol => Phosphatidate. ATP + 1,2-Diacyl-sn-glycerol <=> ADP + Phosphatidate (R02240, EC 2.7.1.107). Catalysed by diacylglycerol kinase (ATP): COB47_1282.
1-Acyl-sn-glycerol 3-phosphate => Phosphatidate. Phosphatidate + CoA <=> 1-Acyl-sn-glycerol 3-phosphate + Acyl-CoA (R02241, EC 2.3.1.51). Catalysed by 1-acyl-sn-glycerol-3-phosphate acyltransferase: COB47_1231.
Glycerone phosphate => sn-Glycerol 1-phosphate. sn-Glycerol 1-phosphate + NAD+ <=> Glycerone phosphate + NADH + H+ (R05679, EC 1.1.1.261). Catalysed by glycerol-1-phosphate dehydrogenase [NAD(P)+]: COB47_0731.
Glycerone phosphate => sn-Glycerol 1-phosphate. sn-Glycerol 1-phosphate + NADP+ <=> Glycerone phosphate + NADPH + H+ (R05680, EC 1.1.1.261). Catalysed by glycerol-1-phosphate dehydrogenase [NAD(P)+]: COB47_0731.
sn-Glycerol 3-phosphate <=> Glycerone phosphate. sn-Glycerol 3-phosphate + FAD <=> Glycerone phosphate + FADH2 (R00848, EC 1.1.5.3). Catalysed by glycerol-3-phosphate dehydrogenase: COB47_1561.
sn-Glycerol 3-phosphate => 1-Acyl-sn-glycerol 3-phosphate. Acyl phosphate + sn-Glycerol 3-phosphate <=> 1-Acyl-sn-glycerol 3-phosphate + Orthophosphate (R12241, EC 2.3.1.275). Catalysed by acyl phosphate:glycerol-3-phosphate acyltransferase: COB47_0683, COB47_0157.
CDP-diacylglycerol => Phosphatidylglycerophosphate. CDP-diacylglycerol + sn-Glycerol 3-phosphate <=> CMP + Phosphatidylglycerophosphate (R01801, EC 2.7.8.5). Catalysed by CDP-diacylglycerol---glycerol-3-phosphate 3-phosphatidyltransferase: COB47_1529.
CDP-diacylglycerol + Phosphatidylglycerol => Cardiolipin. Phosphatidylglycerol + CDP-diacylglycerol <=> Cardiolipin + CMP (R02030, EC 2.7.8.41). Catalysed by cardiolipin synthase (CMP-forming): COB47_1095.
